Tetrahydrofolate interconversion in Dyadobacter koreensis

Class: One-carbon metabolism. Proteins placed by automatic annotation (unreviewed entries).

Member: glycine hydroxymethyltransferase (EC 2.1.2.1). Genes: glyA (SAMN04487995_3167, A0A1H6W164)
  (6R)-5,10-methylene-5,6,7,8-tetrahydrofolate + glycine + H2O = (6S)-5,6,7,8-tetrahydrofolate + L-serine [RHEA:15481]
Member: methylenetetrahydrofolate reductase (NADH) (EC 1.5.1.54); methylenetetrahydrofolate reductase [NAD(P)H] (EC 1.5.1.20). Genes: SAMN04487995_1378 (A0A1H6RKR1)
  (6S)-5-methyl-5,6,7,8-tetrahydrofolate + NAD(+) = (6R)-5,10-methylene-5,6,7,8-tetrahydrofolate + NADH + H(+) [RHEA:19821]
Member: methenyltetrahydrofolate cyclohydrolase (EC 3.5.4.9); methylenetetrahydrofolate dehydrogenase (NADP(+)) (EC 1.5.1.5). Genes: folD (SAMN04487995_4061, A0A1H6XLL3)
  (6R)-5,10-methenyltetrahydrofolate + H2O = (6R)-10-formyltetrahydrofolate + H(+) [RHEA:23700]
  (6R)-5,10-methylene-5,6,7,8-tetrahydrofolate + NADP(+) = (6R)-5,10-methenyltetrahydrofolate + NADPH [RHEA:22812]
